Selenocysteinyl-tRNA(Sec) biosynthesis in Lichenibacterium minor

Class: Aminoacyl-tRNA biosynthesis. Proteins placed by automatic annotation (unreviewed entries).

Sub-pathway: L-seryl-tRNA(Sec) from L-serine and tRNA(Sec)
Step 1 of 1: serine--tRNA ligase (EC 6.1.1.11). Genes: serS (D3273_04300, A0A4Q2UE68)
  tRNA(Ser) + L-serine + ATP = L-seryl-tRNA(Ser) + AMP + diphosphate + H(+) [RHEA:12292]
  tRNA(Sec) + L-serine + ATP = L-seryl-tRNA(Sec) + AMP + diphosphate + H(+) [RHEA:42580]

Sub-pathway: selenocysteinyl-tRNA(Sec) from L-seryl-tRNA(Sec) (bacterial route)
Step 1 of 1: L-seryl-tRNA(Sec) selenium transferase (EC 2.9.1.1). Genes: selA (D3273_03200, A0A4Q2UAK4)
  L-seryl-tRNA(Sec) + selenophosphate + H(+) = L-selenocysteinyl-tRNA(Sec) + phosphate [RHEA:22728]
